Glycine, serine, alanine, and threonine metabolism in Thalassolituus oleivorans MIL 1
Subsystem of EMBL GEMs Thalassolituus oleivorans MIL 1, a genome-scale metabolic model of Thalassolituus oleivorans MIL 1. It holds 3 reactions and 2 genes.
The model file names no subsystems; reactions are grouped by the subsystem or pathway that their identifiers have in BiGG, VMH, KEGG or MetaCyc, so a group may be only a fragment of its pathway.

1. HSDx, EC 1.1.1.3
   L-Homoserine + NAD+ <-> L-Aspartate 4-semialdehyde + H+ + NADH  (cytosol)
   Genes: WP_015487525.1

2. L-allo-Threonine Aldolase (THRA2i), EC 4.1.2.5
   L-Allo-threonine -> Acetaldehyde + Glycine  (cytosol)
   Genes: WP_015488240.1

3. Threonine aldolase (THRAi), EC 4.1.2.5
   L-Threonine -> Acetaldehyde + Glycine  (cytosol)
   Genes: WP_015488240.1